L-tryptophan biosynthesis in Physcomitrium patens

Class: Amino-acid biosynthesis. Proteins placed by automatic annotation (unreviewed entries).

Sub-pathway: L-tryptophan from chorismate
Step 4 of 5: indole-3-glycerol-phosphate synthase (EC 4.1.1.48). Genes: LOC112273628 (A9TA68), LOC112288009 (A0A2K1K0H2)
  1-(2-carboxyphenylamino)-1-deoxy-D-ribulose 5-phosphate + H(+) = (1S,2R)-1-C-(indol-3-yl)glycerol 3-phosphate + CO2 + H2O [RHEA:23476]
Step 5 of 5: tryptophan synthase (EC 4.2.1.20). Genes: LOC112273855 (A9RTF1), LOC112275158 (A0A2K1IMR9), LOC112295038 (A0A2K1J0X7), LOC112290962 (A0A2K1JI75), LOC112281833 (A0A2K1KNX7)
  (1S,2R)-1-C-(indol-3-yl)glycerol 3-phosphate + L-serine = D-glyceraldehyde 3-phosphate + L-tryptophan + H2O [RHEA:10532]

Not placed at a step:
Other members. Genes: LOC112294463 (A0A2K1J587), LOC112283808 (A0A2K1KE60), LOC112282348 (A0A2K1KL64), LOC112282753 (A0A2K1KL88)
